Transport, extracellular in Alicyclobacillus pomorum DSM 14955
Subsystem of EMBL GEMs Alicyclobacillus pomorum DSM 14955, a genome-scale metabolic model of Alicyclobacillus pomorum DSM 14955. It holds 44 reactions and 31 genes.
The model file names no subsystems; reactions are grouped by the subsystem or pathway that their identifiers have in BiGG, VMH, KEGG or MetaCyc, so a group may be only a fragment of its pathway.

1. 4 aminobutyrate reversible transport in via proton symport
   4-Aminobutanoate [extracellular space] + H+ [extracellular space] <-> 4-Aminobutanoate [cytosol] + H+ [cytosol]
   Genes: WP_026965428.1 or WP_051375300.1

2. Acetoacetate transport via proton symport
   Acetoacetate [extracellular space] + H+ [extracellular space] <-> Acetoacetate [cytosol] + H+ [cytosol]
   Genes: WP_026965737.1

3. Acetaldehyde reversible transport
   Acetaldehyde [extracellular space] <-> Acetaldehyde [cytosol]
   Genes: none (spontaneous)

4. N-acetylneuraminate proton symport
   N-Acetylneuraminate [extracellular space] + H+ [extracellular space] -> N-Acetylneuraminate [cytosol] + H+ [cytosol]
   Genes: WP_026963686.1 or WP_084453647.1

5. L arganine reversible transport via proton symport
   L-Arginine [extracellular space] + H+ [extracellular space] -> L-Arginine [cytosol] + H+ [cytosol]
   Genes: WP_026964821.1 or WP_026965440.1 or WP_051375023.1

6. ARGtiDF
   L-Arginine [extracellular space] <-> L-Arginine [cytosol]
   Genes: WP_026963367.1

7. Butyrate transport via proton symport, reversible
   Butyrate (n-C4:0) [extracellular space] + H+ [extracellular space] <-> Butyrate (n-C4:0) [cytosol] + H+ [cytosol]
   Genes: WP_026965737.1

8. Benzoate transport (diffusion)
   Benzoate [extracellular space] <-> Benzoate [cytosol]
   Genes: none (spontaneous)

9. Lysine/Cadaverine antiporter
   1,5-Diaminopentane [cytosol] + H+ [extracellular space] + L-Lysine [extracellular space] -> H+ [cytosol] + L-Lysine [cytosol] + 1,5-Diaminopentane [extracellular space]

10. LYStiDF
   L-Lysine [extracellular space] <-> L-Lysine [cytosol]
   Genes: WP_026963367.1

11. Choline transport via proton symport
   Choline [extracellular space] + H+ [extracellular space] <-> Choline [cytosol] + H+ [cytosol]
   Genes: WP_051375300.1

12. CO2 transporter via diffusion
   CO2 [extracellular space] <-> CO2 [cytosol]
   Genes: none (spontaneous)

13. Deoxyadenosine transport in via proton symport
   Deoxyadenosine [extracellular space] + H+ [extracellular space] -> Deoxyadenosine [cytosol] + H+ [cytosol]
   Genes: WP_026964102.1

14. Deoxycytidine transport in via proton symport
   Deoxycytidine [extracellular space] + H+ [extracellular space] -> Deoxycytidine [cytosol] + H+ [cytosol]
   Genes: WP_026963528.1

15. D lactate transport via proton symport
   H+ [extracellular space] + D-Lactate [extracellular space] <-> H+ [cytosol] + D-Lactate [cytosol]
   Genes: WP_026963496.1

16. Deoxyribose transport via ABC system
   ATP [cytosol] + H2O [cytosol] + Deoxyribose [extracellular space] -> ADP [cytosol] + H+ [cytosol] + Phosphate [cytosol] + Deoxyribose [cytosol]
   Genes: WP_026963237.1 and WP_026963239.1 and WP_026963240.1 and WP_035465715.1

17. Ethanolamine transport via diffusion  extracellular
   Ethanolamine [extracellular space] <-> Ethanolamine [cytosol]

18. Glyceraldehyde facilitated diffusion
   D-Glyceraldehyde [extracellular space] <-> D-Glyceraldehyde [cytosol]

19. Glycolate transport via proton symport, reversible
   Glycolate [extracellular space] + H+ [extracellular space] <-> Glycolate [cytosol] + H+ [cytosol]
   Genes: WP_026963496.1

20. Glycerol transport via channel
   Glycerol [cytosol] <-> Glycerol [extracellular space]
   Genes: WP_026964162.1

21. Glycine reversible transport via proton symport
   Glycine [extracellular space] + H+ [extracellular space] <-> Glycine [cytosol] + H+ [cytosol]
   Genes: WP_026965421.1

22. Guanosine transport in via proton symport
   Guanosine [extracellular space] + H+ [extracellular space] -> Guanosine [cytosol] + H+ [cytosol]
   Genes: WP_026964102.1

23. Guanine reversible transport via proton symport
   Guanine [extracellular space] + H+ [extracellular space] -> Guanine [cytosol] + H+ [cytosol]
   Genes: WP_026964835.1

24. H2O transport via diffusion
   H2O [extracellular space] <-> H2O [cytosol]
   Genes: none (spontaneous)

25. H2St
   Hydrogen sulfide [extracellular space] <-> Hydrogen sulfide [cytosol]
   Genes: none (spontaneous)

26. Hypoxanthine reversible transport via proton symport
   H+ [extracellular space] + Hypoxanthine [extracellular space] -> H+ [cytosol] + Hypoxanthine [cytosol]
   Genes: WP_026964835.1

27. Potassium reversible transport  via proton symport
   H+ [extracellular space] + Potassium [extracellular space] -> H+ [cytosol] + Potassium [cytosol]
   Genes: WP_026965036.1 or (WP_026965036.1 and WP_026965037.1)

28. L lactate reversible transport via proton symport
   H+ [extracellular space] + L-Lactate [extracellular space] <-> H+ [cytosol] + L-Lactate [cytosol]
   Genes: WP_026963496.1 or WP_026964147.1

29. L lysine reversible transport via proton symport
   H+ [extracellular space] + L-Lysine [extracellular space] -> H+ [cytosol] + L-Lysine [cytosol]
   Genes: WP_026964760.1

30. Sodium proton antiporter  HNA is 11
   Sodium [cytosol] + H+ [extracellular space] -> H+ [cytosol] + Sodium [extracellular space]
   Genes: WP_026964221.1 or WP_084453460.1

31. Ammonia reversible transport
   Ammonium [extracellular space] <-> Ammonium [cytosol]
   Genes: WP_084453403.1 or WP_084453427.1 (can also be spontaneous)

32. NO transport (diffusion)
   Nitric oxide [extracellular space] <-> Nitric oxide [cytosol]

33. O2 transport  diffusion
   O2 [extracellular space] <-> O2 [cytosol]
   Genes: none (spontaneous)

34. Phosphate reversible transport via symport
   H+ [extracellular space] + Phosphate [extracellular space] <-> H+ [cytosol] + Phosphate [cytosol]
   Genes: WP_026965039.1

35. L proline reversible transport via proton symport
   H+ [extracellular space] + L-Proline [extracellular space] <-> H+ [cytosol] + L-Proline [cytosol]
   Genes: WP_026964152.1 or WP_026965421.1 or WP_084453647.1

36. Pyruvate transport in via proton symport
   H+ [extracellular space] + Pyruvate [extracellular space] <-> H+ [cytosol] + Pyruvate [cytosol]
   Genes: WP_026964147.1

37. Spermidine transport out via proton antiport
   Spermidine [cytosol] + H+ [extracellular space] -> H+ [cytosol] + Spermidine [extracellular space]
   Genes: WP_051375413.1

38. Succinate transport via proton symport
   H+ [extracellular space] + Succinate [extracellular space] <-> H+ [cytosol] + Succinate [cytosol]

39. Thiamine transport in via proton symport
   H+ [extracellular space] + Thiamin [extracellular space] -> H+ [cytosol] + Thiamin [cytosol]

40. Urea transport via facilitate diffusion
   Urea [extracellular space] <-> Urea [cytosol]

41. Uridine transport in via proton symport
   H+ [extracellular space] + Uridine [extracellular space] -> H+ [cytosol] + Uridine [cytosol]
   Genes: WP_026963528.1

42. Xanthosine transport in via proton symport
   H+ [extracellular space] + Xanthosine [extracellular space] <-> H+ [cytosol] + Xanthosine [cytosol]
   Genes: WP_026964102.1

43. Ornithine transport via diffusion
   Ornithine [extracellular space] <-> Ornithine [cytosol]
   Genes: WP_026963367.1

44. Putrescine/ornithine antiporter
   Ornithine [cytosol] + Putrescine [extracellular space] <-> Putrescine [cytosol] + Ornithine [extracellular space]
   Genes: WP_026963366.1

Genes: WP_026965428.1, WP_051375300.1, WP_026965737.1, WP_026963686.1, WP_084453647.1, WP_026964821.1, WP_026965440.1, WP_051375023.1, WP_026963367.1, WP_026964102.1, WP_026963528.1, WP_026963496.1, WP_026963237.1, WP_026963239.1, WP_026963240.1, WP_035465715.1, WP_026964162.1, WP_026965421.1, WP_026964835.1, WP_026965036.1, WP_026965037.1, WP_026964147.1, WP_026964760.1, WP_026964221.1, WP_084453460.1, WP_084453403.1, WP_084453427.1, WP_026965039.1, WP_026964152.1, WP_026963366.1, WP_051375413.1